MapMan bin: Cellular respiration > oxidative phosphorylation > cytochrome c reductase complex > component cytochrome c1
Species: Ceratophyllum demersum
Database: MapMan bin assignment (PLAZA 5.0)
Identifier: 2.4.3.2
Parent bin: Cellular respiration > oxidative phosphorylation > cytochrome c reductase complex

Genes assigned to this bin (3):
- CDE01G0318
- CDE02G3616
- CDE08G0598
